# Porphyrin metabolism - Flavobacterium endoglycinae
KEGG pathway fen00860
Organism: Flavobacterium endoglycinae (Prokaryotes > Bacteria > Bacteroidota > Flavobacterium)
Projected from a reference pathway through KEGG orthologs, so not all of it need apply to this organism.
Class: Metabolism > Metabolism of cofactors and vitamins

Porphyrins are a group of chemical compounds with the backbone ring structure consisting of four linked pyrrole units. Metal complexes of porphyrins, as well as those of corrinoids with the one-carbon shorter ring structure, play important biological roles. They include iron-containing heme, magnesium-containing chlorophyll, nickel-containing coenzyme F430 and cobalt-containing cobamide (such as vitamin B12 coenzyme) as shown in this map.

## Heme biosynthesis, plants and bacteria, glutamate => heme (module M00121, complete in this genome)
1) L-Glutamate => L-Glutamyl-tRNA(Glu). tRNA(Glu) + L-Glutamate + ATP <=> L-Glutamyl-tRNA(Glu) + Diphosphate + AMP (R05578, EC 6.1.1.17). Catalysed by glutamyl-tRNA synthetase: J0383_11195.
2) L-Glutamyl-tRNA(Glu) => (S)-4-Amino-5-oxopentanoate. L-Glutamyl-tRNA(Glu) + NADPH + H+ <=> (S)-4-Amino-5-oxopentanoate + tRNA(Glu) + NADP+ (R04109, EC 1.2.1.70). Catalysed by glutamyl-tRNA reductase: hemA (J0383_11535), hemA (J0383_22045).
3) (S)-4-Amino-5-oxopentanoate => 5-Aminolevulinate. 5-Aminolevulinate <=> (S)-4-Amino-5-oxopentanoate (R02272, EC 5.4.3.8). Catalysed by glutamate-1-semialdehyde 2,1-aminomutase: hemL (J0383_05980).
4) 5-Aminolevulinate => Porphobilinogen. 2 5-Aminolevulinate <=> Porphobilinogen + 2 H2O (R00036, EC 4.2.1.24). Catalysed by porphobilinogen synthase: hemB (J0383_11480).
5) Porphobilinogen => Hydroxymethylbilane. 4 Porphobilinogen + H2O <=> Hydroxymethylbilane + 4 Ammonia (R00084, EC 2.5.1.61). Catalysed by hydroxymethylbilane synthase: hemC (J0383_11530).
6) Hydroxymethylbilane => Uroporphyrinogen III. Hydroxymethylbilane <=> Uroporphyrinogen III + H2O (R03165, EC 4.2.1.75). Catalysed by uroporphyrinogen-III synthase: J0383_11525, J0383_13240.
7) Uroporphyrinogen III => Coproporphyrinogen III. Uroporphyrinogen III <=> Coproporphyrinogen III + 4 CO2 (R03197, EC 4.1.1.37). Catalysed by uroporphyrinogen decarboxylase: hemE (J0383_11520).
8) Coproporphyrinogen III => Protoporphyrinogen IX. Coproporphyrinogen III + Oxygen <=> Protoporphyrinogen IX + 2 CO2 + 2 H2O (R03220, EC 1.3.3.3). Catalysed by coproporphyrinogen III oxidase: hemF (J0383_11500). Alternatively: Coproporphyrinogen III + 2 S-Adenosyl-L-methionine <=> Protoporphyrinogen IX + 2 CO2 + 2 L-Methionine + 2 5'-Deoxyadenosine (R06895, EC 1.3.98.3). Catalysed by oxygen-independent coproporphyrinogen III oxidase: hemN (J0383_02675).
9) Protoporphyrinogen IX => Protoporphyrin. Protoporphyrinogen IX + 3 Acceptor <=> Protoporphyrin + 3 Reduced acceptor (R12605, EC 1.3.99.-). Catalysed by protoporphyrinogen IX oxidase: J0383_11550.
10) Protoporphyrin => Heme. Protoporphyrin + Fe2+ <=> Heme + 2 H+ (R00310, EC 4.98.1.1). Catalysed by protoporphyrin/coproporphyrin ferrochelatase: hemH (J0383_11545).

## Cobalamin biosynthesis, cobyrinate a,c-diamide => cobalamin (module M00122, partly present)
1) Cob(II)yrinate a,c diamide => Adenosyl cobyrinate a,c diamide. 2 ATP + 2 Cob(II)yrinate a,c diamide + [Reduced NADPH---hemoprotein reductase] <=> 2 Triphosphate + 2 Adenosyl cobyrinate a,c diamide + [Oxidized NADPH---hemoprotein reductase] (R12184, EC 2.5.1.17). Catalysed by cob(I)alamin adenosyltransferase: J0383_16225.
2) Adenosyl cobyrinate a,c diamide => Adenosyl cobyrinate hexaamide. Reaction R05225. No gene is listed for this step.
3) Adenosyl cobyrinate hexaamide => Adenosyl cobinamide. Reaction R07302. No gene is listed for this step.
4) Adenosyl cobinamide => Adenosyl cobinamide phosphate. Adenosyl cobinamide + ATP <=> Adenosyl cobinamide phosphate + ADP (R05221, EC 2.7.1.156). Catalysed by adenosylcobinamide kinase / adenosylcobinamide-phosphate guanylyltransferase: cobU (J0383_15535). Alternatively: Adenosyl cobinamide + GTP <=> Adenosyl cobinamide phosphate + GDP (R06558, EC 2.7.1.156). Catalysed by adenosylcobinamide kinase / adenosylcobinamide-phosphate guanylyltransferase: cobU.
5) Adenosyl cobinamide phosphate => Adenosine-GDP-cobinamide. Adenosyl cobinamide phosphate + GTP <=> Adenosine-GDP-cobinamide + Diphosphate (R05222, EC 2.7.7.62). Catalysed by adenosylcobinamide kinase / adenosylcobinamide-phosphate guanylyltransferase: cobU.
6) New starting compound: Dimethylbenzimidazole => N1-(5-Phospho-alpha-D-ribosyl)-5,6-dimethylbenzimidazole. Nicotinate D-ribonucleotide + Dimethylbenzimidazole <=> Nicotinate + N1-(5-Phospho-alpha-D-ribosyl)-5,6-dimethylbenzimidazole + H+ (R04148, EC 2.4.2.21). Catalysed by nicotinate-nucleotide--dimethylbenzimidazole phosphoribosyltransferase: cobT (J0383_15530).
7) N1-(5-Phospho-alpha-D-ribosyl)-5,6-dimethylbenzimidazole => alpha-Ribazole. N1-(5-Phospho-alpha-D-ribosyl)-5,6-dimethylbenzimidazole + H2O <=> alpha-Ribazole + Orthophosphate (R04594, EC 3.1.3.73). Catalysed by alpha-ribazole phosphatase: cobC (J0383_15520).
8) Adenosine-GDP-cobinamide + alpha-Ribazole => Cobamide coenzyme. Cobamide coenzyme + GMP <=> Adenosine-GDP-cobinamide + alpha-Ribazole (R05223, EC 2.7.8.26). Catalysed by adenosylcobinamide-GDP ribazoletransferase: J0383_15525.

## Siroheme biosynthesis, glutamyl-tRNA => siroheme (module M00846, partly present)
1) L-Glutamyl-tRNA(Glu) => (S)-4-Amino-5-oxopentanoate. Reaction R04109 (hemA), as in step 2 of module M00121.
2) (S)-4-Amino-5-oxopentanoate => 5-Aminolevulinate. Reaction R02272 (hemL), as in step 3 of module M00121.
3) 5-Aminolevulinate => Porphobilinogen. Reaction R00036 (hemB), as in step 4 of module M00121.
4) Porphobilinogen => Hydroxymethylbilane. Reaction R00084 (hemC), as in step 5 of module M00121.
5) Hydroxymethylbilane => Uroporphyrinogen III. Reaction R03165 (J0383_11525, J0383_13240), as in step 6 of module M00121.
6) Uroporphyrinogen III => Precorrin 2. 2 S-Adenosyl-L-methionine + Uroporphyrinogen III <=> 2 S-Adenosyl-L-homocysteine + Precorrin 2 (R03194, EC 2.1.1.107). Catalysed by uroporphyrin-III C-methyltransferase: cobA (J0383_08375), cobA (J0383_18150).
7) Precorrin 2 => Sirohydrochlorin. Precorrin 2 + NAD+ <=> Sirohydrochlorin + NADH + H+ (R03947, EC 1.3.1.76). Catalysed by precorrin-2 dehydrogenase: J0383_08370.
8) Sirohydrochlorin => Siroheme. Reaction R02864. No gene is listed for this step.

## Further reactions
* Coproporphyrin III => Fe-coproporphyrin III. Fe-coproporphyrin III + 2 H+ <=> Coproporphyrin III + Fe2+ (R11329, EC 4.99.1.9). Catalysed by protoporphyrin/coproporphyrin ferrochelatase: hemH.
* Cob(I)yrinate a,c diamide => Adenosyl cobyrinate a,c diamide. Cob(I)yrinate a,c diamide + ATP <=> Adenosyl cobyrinate a,c diamide + Triphosphate (R05220, EC 2.5.1.17). Catalysed by cob(I)alamin adenosyltransferase: J0383_16225.
* Uroporphyrinogen I => Coproporphyrinogen I. Uroporphyrinogen I <=> Coproporphyrinogen I + 4 CO2 (R04972, EC 4.1.1.37). Catalysed by uroporphyrinogen decarboxylase: hemE.
* Protoporphyrin => Magnesium protoporphyrin. ATP + Protoporphyrin + Magnesium cation + H2O <=> ADP + Orthophosphate + Magnesium protoporphyrin + 2 H+ (R03877, EC 6.6.1.1). Catalysed by magnesium chelatase subunit I: J0383_19955.
* Bilirubin beta-diglucuronide => D-Urobilinogen. Bilirubin beta-diglucuronide + 2 H2O + 3 Reduced acceptor <=> D-Urobilinogen + 2 D-Glucuronate + 3 Acceptor (R04979, EC 3.2.1.31). Catalysed by beta-glucuronidase: J0383_05115, J0383_20650.
* Heme => Heme O. Heme + H2O + trans,trans-Farnesyl diphosphate <=> Heme O + Diphosphate (R07411, EC 2.5.1.141). Catalysed by heme o synthase: cyoE (J0383_07300).
* Heme O => Heme A. Heme O + H2O + 2 Acceptor <=> Heme A + 2 Reduced acceptor (R07412, EC 1.17.99.9). Catalysed by heme a synthase: J0383_16725.
* Cob(I)alamin => Cobamide coenzyme. ATP + Cob(I)alamin <=> Triphosphate + Cobamide coenzyme (R01492, EC 2.5.1.17). Catalysed by cob(I)alamin adenosyltransferase: J0383_16225.
* Cobinamide => Adenosyl cobinamide. ATP + Cobinamide <=> Triphosphate + Adenosyl cobinamide (R07268, EC 2.5.1.17). Catalysed by cob(I)alamin adenosyltransferase: J0383_16225.

## Modules complete in this genome
* Heme biosynthesis, plants and bacteria, glutamate => heme (M00121)
